Trehalose biosynthesis in Mycobacterium tuberculosis variant bovis AF2122/97

Class: Glycan biosynthesis. Proteins placed by automatic annotation (unreviewed entries).

Other members. Genes: treZ (BQ2027_MB1588C, A0A1R3XYM9)
